Pathway: Nucleotide excision repair - Homalodisca vitripennis (glassy-winged sharpshooter)
KEGG pathway hvi03420
Organism: Homalodisca vitripennis (glassy-winged sharpshooter) (Eukaryotes > Animals > Insects > other Insecta)
The steps and any description are KEGG's general ones. This genome's genes are matched to them by orthology.
Class: Genetic Information Processing > Replication and repair

[Genes]
Roc1a (124362577): RING-box protein 1A [K03868; EC 2.3.2.32]
124363307: LOW QUALITY PROTEIN: cullin-4B-like [K10609]
124372768: cullin-4A-like [K10609]
124364607: DNA damage-binding protein 2-like [K10140]
124364609: DNA damage-binding protein 2-like [K10140]
Rad23 (124363670): UV excision repair protein RAD23 homolog A isoform X1 [K10839]
124368789: DNA excision repair protein ERCC-8-like [K10570]
124354479: DNA excision repair protein ERCC-6-like [K10841]
124359238: UV-stimulated scaffold protein A-like [K23720]
RpII215 (124362860): DNA-directed RNA polymerase II subunit RPB1 [K03006; EC 2.7.7.6]
RpII140 (124359361): DNA-directed RNA polymerase II subunit RPB2 [K03010; EC 2.7.7.6]
RpII33 (124364132): DNA-directed RNA polymerase II subunit RPB3 [K03011]
Polr2D (124360187): DNA-directed RNA polymerase II subunit Rpb4 [K03012]
124354652: DNA-directed RNA polymerases I, II, and III subunit RPABC1 isoform X1 [K03013]
124371429: LOW QUALITY PROTEIN: DNA-directed RNA polymerases I, II, and III subunit RPABC1-like [K03013]
RpII18 (124357153): DNA-directed RNA polymerases I, II, and III subunit RPABC2 [K03014]
Rpb8 (124372424): DNA-directed RNA polymerases I, II, and III subunit RPABC3 isoform X1 [K03016]
RpII15 (124360455): DNA-directed RNA polymerase II subunit RPB9 isoform X1 [K03017]
Rpb10 (124368120): DNA-directed RNA polymerases I, II, and III subunit RPABC5 [K03007]
Rpb12 (124361985): DNA-directed RNA polymerases I, II, and III subunit RPABC4 [K03009]
124371410: DNA-directed RNA polymerase II subunit RPB11 [K03008]
124372384: DNA-directed RNA polymerase II subunit RPB11 [K03008]
Polr2M (124360047): uncharacterized protein LOC124360047 [K21987]
124365906: LOW QUALITY PROTEIN: cyclin-dependent kinase 7-like [K02202; EC 2.7.11.22, 2.7.11.23]
124366736: cyclin-dependent kinase 7-like [K02202; EC 2.7.11.22, 2.7.11.23]
Mat1 (124355449): CDK-activating kinase assembly factor MAT1 [K10842]
CycH (124366346): cyclin-H [K06634]
124366391: cyclin-H-like isoform X1 [K06634]
124366392: cyclin-H-like [K06634]
hay (124365902): general transcription and DNA repair factor IIH helicase subunit XPB [K10843; EC 5.6.2.4]
124371153: general transcription and DNA repair factor IIH helicase subunit XPB-like [K10843; EC 5.6.2.4]
124365010: general transcription and DNA repair factor IIH helicase subunit XPD-like [K10844; EC 5.6.2.3]
124372084: LOW QUALITY PROTEIN: general transcription and DNA repair factor IIH helicase subunit XPD-like [K10844; EC 5.6.2.3]
124363135: general transcription factor IIH subunit 5-like [K10845]
124363141: general transcription factor IIH subunit 5-like [K10845]
Ssl1 (124366155): general transcription factor IIH subunit 2 [K03142]
Tfb4 (124359469): general transcription factor IIH subunit 3 isoform X1 [K03143]
124354656: LOW QUALITY PROTEIN: general transcription factor IIH subunit 4-like [K03144]
Xpac (124355387): DNA repair protein complementing XP-A cells homolog [K10847]
RPA2 (124364852): replication protein A 32 kDa subunit isoform X1 [K10739]
124367849: replication protein A 14 kDa subunit-like [K10740]
mei-9 (124362476): DNA repair endonuclease XPF isoform X1 [K10848; EC 3.1.-.-]
PolD1 (124362054): DNA polymerase delta catalytic subunit isoform X1 [K02327; EC 2.7.7.7]
124370666: DNA polymerase delta catalytic subunit-like [K02327; EC 2.7.7.7]
124375133: DNA polymerase delta catalytic subunit-like [K02327; EC 2.7.7.7]
PolD2 (124355568): DNA polymerase delta subunit 2 [K02328]
124362770: DNA polymerase delta subunit 3-like [K03504]
124353195: LOW QUALITY PROTEIN: DNA polymerase epsilon catalytic subunit 1-like [K02324; EC 2.7.7.7]
124355301: LOW QUALITY PROTEIN: DNA polymerase epsilon catalytic subunit A-like [K02324; EC 2.7.7.7]
DNApol-epsilon58 (124373482): DNA polymerase epsilon subunit 2 isoform X1 [K02325; EC 2.7.7.7]
Chrac-14 (124369301): DNA polymerase epsilon subunit 3 [K02326; EC 2.7.7.7]
PCNA (124357629): proliferating cell nuclear antigen [K04802]
124362161: replication factor C subunit 1-like [K10754]
Gnf1 (124371770): replication factor C subunit 1 [K10754]
124352789: replication factor C subunit 4 [K10755]
124367267: replication factor C subunit 2-like [K10755]
124367272: replication factor C subunit 2-like [K10755]
RfC38 (124360468): replication factor C subunit 3 [K10756]
124367994: replication factor C subunit 5-like [K10756]
124371691: replication factor C subunit 5-like [K10756]
DNAlig1 (124367333): DNA ligase 1 isoform X1 [K10747; EC 6.5.1.1, 6.5.1.6, 6.5.1.7]
